Organism: Cucumis sativus L.
Source: MapMan bin assignment (PLAZA 5.0)

Oxidoreductase (1):
CsaV3_6G051910

Isomerase (1):
CsaV3_6G015540

Isomerase (1):
CsaV3_2G033540

Isomerase (4):
CsaV3_1G012800, CsaV3_3G025020, CsaV3_4G028170, CsaV3_6G034330

Isomerase (2):
CsaV3_6G015540, CsaV3_7G029820

Isomerase (1):
CsaV3_7G029820

MapMan bin: Protein modification > cysteine disulfide formation > endoplasmic reticulum
Identifier: 18.12.1
Parent bin: Protein modification > cysteine disulfide formation
Child terms with annotated genes: Protein modification > cysteine disulfide formation > endoplasmic reticulum > thiol-disulfide oxidoreductase (ERO) (1); Protein modification > cysteine disulfide formation > endoplasmic reticulum > protein disulfide isomerase (PDI-M) (1); Protein modification > cysteine disulfide formation > endoplasmic reticulum > protein disulfide isomerase (PDI-B) (1); Protein modification > cysteine disulfide formation > endoplasmic reticulum > protein disulfide isomerase (PDI-L) (4); Protein modification > cysteine disulfide formation > endoplasmic reticulum > protein disulfide isomerase (PDI-A) (2); Protein modification > cysteine disulfide formation > endoplasmic reticulum > protein disulfide isomerase (PDI-S) (1)
